AGORA2 Bifidobacterium longum BXY01: Ubiquinone and other terpenoid-quinone biosynthesis
Organism: Bifidobacterium longum BXY01
18 reactions.

reaction | equation | compartment | EC | gene rule | PMID
Chorismate pyruvate lyase | chorismate → 4-hydroxybenzoate + Pyruvate | cytosol | 4.1.3.40 | - | -
Hydroxybenzoate octaprenyltransferase | 4-hydroxybenzoate + all-trans-Octaprenyl diphosphate → 3-Octaprenyl-4-hydroxybenzoate + Diphosphate | cytosol | 2.5.1.39 | - | -
Octaprenyl-hydroxybenzoate decarboxylase | 3-Octaprenyl-4-hydroxybenzoate + H+ → 2-Octaprenylphenol + CO2 | cytosol | 4.1.1.- | - | -
2-Octaprenylphenol hydroxylase (anaerobic) | 2-Octaprenylphenol + 2 ATP + 3 H2O + NAD+ → 2-Octaprenyl-6-hydroxyphenol + 2 ADP + 3 H+ + NADH + 2 phosphate | cytosol | - | - | -
2-octaprenyl-6-hydroxyphenol methylase | 2-Octaprenyl-6-hydroxyphenol + S-Adenosyl-L-methionine → 2-Octaprenyl-6-methoxyphenol + S-Adenosyl-L-homocysteine + H+ | cytosol | 2.1.1.222, 2.1.1.64 | - | -
2-octaprenyl-6-methoxyphenol hydroxylase (anaerobic) | 2-Octaprenyl-6-methoxyphenol + 2 ATP + 3 H2O + NAD+ → 2-Octaprenyl-6-methoxy-1,4-benzoquinol + 2 ADP + 3 H+ + NADH + 2 phosphate | cytosol | 1.14.13.- | - | -
2-Octaprenyl-6-methoxy-benzoquinol methylase | 2-Octaprenyl-6-methoxy-1,4-benzoquinol + S-Adenosyl-L-methionine → 2-Octaprenyl-3-methyl-6-methoxy- 1,4-benzoquinol + S-Adenosyl-L-homocysteine + H+ | cytosol | 2.1.1.201 | - | -
2-Octaprenyl-3-methyl-6-methoxy-1,4-benzoquinol hydroxylase (anaerobic) | 2-Octaprenyl-3-methyl-6-methoxy- 1,4-benzoquinol + 2 ATP + 3 H2O + NAD+ → 2-Octaprenyl-3-methyl-5-hydroxy-6-methoxy-1,4-benzoquinol + 2 ADP + 3 H+ + NADH + 2 phosphate | cytosol | 1.14.13.- | - | -
3-Dimethylubiquinonol 3-methyltransferase | 2-Octaprenyl-3-methyl-5-hydroxy-6-methoxy-1,4-benzoquinol + S-Adenosyl-L-methionine → S-Adenosyl-L-homocysteine + H+ + Ubiquinol-8 | cytosol | 2.1.1.64 | - | -
S-adenosylmethione:2-demthylmenaquinone methyltransferase (menaquinone 7), reversed | S-Adenosyl-L-homocysteine + H+ + Menaquinone 7 → 2-Demethylmenaquinone 7 + S-Adenosyl-L-methionine | cytosol | 2.1.1.163 | - | -
1,4-dihydroxy-2-naphthoate polyprenyltransferase | 2-Demethylmenaquinone 7 + CO2 + NADH + Diphosphate → 1,4-Dihydroxy-2-naphthoate + all-trans-Heptaprenyl diphosphate + NAD+ | cytosol | 2.5.1.74 | - | -
1,4-dihydroxy-2-naphthoate octaprenyltransferase | 1,4-Dihydroxy-2-naphthoate + H+ + all-trans-Octaprenyl diphosphate → 2-Demethylmenaquinol 8 + CO2 + Diphosphate | cytosol | 2.5.1.74 | - | -
S-adenosylmethione:2-demthylmenaquinole methyltransferase (menaquinone 8) | 2-Demethylmenaquinol 8 + S-Adenosyl-L-methionine → S-Adenosyl-L-homocysteine + H+ + Menaquinol 8 | cytosol | 2.1.1.163 | - | -
2 succinyl 6 hydroxy 2 4 cyclohexadiene 1 carboxylate synthase | 2-Oxoglutarate + H+ + Isochorismate ⇌ 2-Succinyl-6-hydroxy-2,4-cyclohexadiene-1-carboxylate + CO2 + Pyruvate | cytosol | 4.2.99.20, 2.2.1.9 | - | -
O-succinylbenzoate-CoA synthase | 2-Succinyl-6-hydroxy-2,4-cyclohexadiene-1-carboxylate → H2O + o-Succinylbenzoate | cytosol | 4.2.1.- | - | -
o-succinylbenzoate-CoA ligase | ATP + CoA + o-Succinylbenzoate → AMP + Diphosphate + O-Succinylbenzoyl-CoA | cytosol | 6.2.1.26 | - | -
naphthoate synthase | O-Succinylbenzoyl-CoA → CoA + 1,4-Dihydroxy-2-naphthoate | cytosol | 4.1.3.36 | - | -
isochorismate synthase | chorismate ⇌ Isochorismate | cytosol | 5.4.99.6 | - | -